L-threonine degradation via oxydo-reductase pathway in Streptomyces hundungensis

Class: Amino-acid degradation. Proteins placed by automatic annotation (unreviewed entries).

Sub-pathway: glycine from L-threonine
Step 1 of 2: L-threonine 3-dehydrogenase (EC 1.1.1.103). Genes: tdh (DWB77_01487, A0A387H7G5)
  L-threonine + NAD(+) = (2S)-2-amino-3-oxobutanoate + NADH + H(+) [RHEA:13161]
Step 2 of 2: glycine C-acetyltransferase (EC 2.3.1.29). Genes: kbl_2 (DWB77_01486, A0A387HAV2)
  glycine + acetyl-CoA = (2S)-2-amino-3-oxobutanoate + CoA [RHEA:20736]
